Organism: Oryzihumus leptocrescens. Proteins placed by automatic annotation (unreviewed entries).

Member: D-alanine--D-alanine ligase (EC 6.3.2.4). Genes: ddl (FB474_3951, A0A542Z7L6), ddl (FB474_2598, A0A542ZLF9)
  2 D-alanine + ATP = D-alanyl-D-alanine + ADP + phosphate + H(+) [RHEA:11224]
Member: UDP-N-acetylmuramate dehydrogenase (EC 1.3.1.98). Genes: murB (FB474_3042, A0A542ZN46)
  UDP-N-acetyl-alpha-D-muramate + NADP(+) = UDP-N-acetyl-3-O-(1-carboxyvinyl)-alpha-D-glucosamine + NADPH + H(+) [RHEA:12248]
Member: glutamate racemase (EC 5.1.1.3). Genes: murI (FB474_0888, A0A542ZGR0)
  L-glutamate = D-glutamate [RHEA:12813]
Member: UDP-N-acetylmuramoyl-L-alanine--D-glutamate ligase (EC 6.3.2.9). Genes: murD (FB474_2270, A0A542ZL37)
  UDP-N-acetyl-alpha-D-muramoyl-L-alanine + D-glutamate + ATP = UDP-N-acetyl-alpha-D-muramoyl-L-alanyl-D-glutamate + ADP + phosphate + H(+) [RHEA:16429]
Member: UDP-N-acetylglucosamine 1-carboxyvinyltransferase (EC 2.5.1.7). Genes: murA (FB474_2727, A0A542ZM16)
  phosphoenolpyruvate + UDP-N-acetyl-alpha-D-glucosamine = UDP-N-acetyl-3-O-(1-carboxyvinyl)-alpha-D-glucosamine + phosphate [RHEA:18681]
Member: UDP-N-acetylmuramate--L-alanine ligase (EC 6.3.2.8). Genes: murC (FB474_2267, A0A542ZKJ2)
  UDP-N-acetyl-alpha-D-muramate + L-alanine + ATP = UDP-N-acetyl-alpha-D-muramoyl-L-alanine + ADP + phosphate + H(+) [RHEA:23372]
Member: UDP-N-acetylmuramoyl-L-alanyl-D-glutamate--2,6-diaminopimelate ligase (EC 6.3.2.13). Genes: murE (FB474_2273, A0A542ZKJ6)
  UDP-N-acetyl-alpha-D-muramoyl-L-alanyl-D-glutamate + meso-2,6-diaminopimelate + ATP = UDP-N-acetyl-alpha-D-muramoyl-L-alanyl-gamma-D-glutamyl-meso-2,6-diaminopimelate + ADP + phosphate + H(+) [RHEA:23676]
Member: UDP-N-acetylmuramoyl-tripeptide--D-alanyl-D-alanine ligase (EC 6.3.2.10). Genes: murF (FB474_2272, A0A542ZKI9)
  D-alanyl-D-alanine + UDP-N-acetyl-alpha-D-muramoyl-L-alanyl-gamma-D-glutamyl-meso-2,6-diaminopimelate + ATP = UDP-N-acetyl-alpha-D-muramoyl-L-alanyl-gamma-D-glutamyl-meso-2,6-diaminopimeloyl-D-alanyl-D-alanine + ADP + phosphate + H(+) [RHEA:28374]
Member: phospho-N-acetylmuramoyl-pentapeptide-transferase (EC 2.7.8.13). Genes: mraY (FB474_2271, A0A542ZKJ0)
  UDP-N-acetyl-alpha-D-muramoyl-L-alanyl-gamma-D-glutamyl-meso-2,6-diaminopimeloyl-D-alanyl-D-alanine + di-trans,octa-cis-undecaprenyl phosphate = di-trans,octa-cis-undecaprenyl diphospho-N-acetyl-alpha-D-muramoyl-L-alanyl-D-glutamyl-meso-2,6-diaminopimeloyl-D-alanyl-D-alanine + UMP [RHEA:28386]
Member: undecaprenyldiphospho-muramoylpentapeptide beta-N-acetylglucosaminyltransferase (EC 2.4.1.227). Genes: murG (FB474_2268, A0A542ZKQ1)
  di-trans,octa-cis-undecaprenyl diphospho-N-acetyl-alpha-D-muramoyl-L-alanyl-D-glutamyl-meso-2,6-diaminopimeloyl-D-alanyl-D-alanine + UDP-N-acetyl-alpha-D-glucosamine = di-trans,octa-cis-undecaprenyl diphospho-[N-acetyl-alpha-D-glucosaminyl-(1->4)]-N-acetyl-alpha-D-muramoyl-L-alanyl-D-glutamyl-meso-2,6-diaminopimeloyl-D-alanyl-D-alanine + UDP + H(+) [RHEA:31227]
Member: lipid II isoglutaminyl synthase (glutamine-hydrolyzing) (EC 6.3.5.13); glutaminase (EC 3.5.1.2). Genes: gatD (FB474_0511, A0A542ZFQ4)
  beta-D-GlcNAc-(1->4)-Mur2Ac(oyl-L-Ala-gamma-D-Glu-L-Lys-D-Ala-D-Ala)-di-trans,octa-cis-undecaprenyl diphosphate + L-glutamine + ATP + H2O = beta-D-GlcNAc-(1->4)-Mur2Ac(oyl-L-Ala-D-isoglutaminyl-L-Lys-D-Ala-D-Ala)-di-trans,octa-cis-undecaprenyl diphosphate + L-glutamate + ADP + phosphate + H(+) [RHEA:57928]
  L-glutamine + H2O = L-glutamate + NH4(+) [RHEA:15889]
Member: lipid II isoglutaminyl synthase (glutamine-hydrolyzing) (EC 6.3.5.13). Genes: murT (FB474_0510, A0A542ZFP6)
  beta-D-GlcNAc-(1->4)-Mur2Ac(oyl-L-Ala-gamma-D-Glu-L-Lys-D-Ala-D-Ala)-di-trans,octa-cis-undecaprenyl diphosphate + L-glutamine + ATP + H2O = beta-D-GlcNAc-(1->4)-Mur2Ac(oyl-L-Ala-D-isoglutaminyl-L-Lys-D-Ala-D-Ala)-di-trans,octa-cis-undecaprenyl diphosphate + L-glutamate + ADP + phosphate + H(+) [RHEA:57928]
  beta-D-GlcNAc-(1->4)-Mur2Ac(oyl-L-Ala-gamma-D-Glu-L-Lys-D-Ala-D-Ala)-di-trans,octa-cis-undecaprenyl diphosphate + ATP = beta-D-GlcNAc-(1->4)-Mur2Ac(oyl-L-Ala-gamma-D-O-P-Glu-L-Lys-D-Ala-D-Ala)-di-trans,octa-cis-undecaprenyl diphosphate + ADP [RHEA:59488]
  beta-D-GlcNAc-(1->4)-Mur2Ac(oyl-L-Ala-gamma-D-O-P-Glu-L-Lys-D-Ala-D-Ala)-di-trans,octa-cis-undecaprenyl diphosphate + NH4(+) = beta-D-GlcNAc-(1->4)-Mur2Ac(oyl-L-Ala-D-isoglutaminyl-L-Lys-D-Ala-D-Ala)-di-trans,octa-cis-undecaprenyl diphosphate + phosphate + H(+) [RHEA:57932]
Other members. Genes: FB474_1970 (A0A542ZJP4), FB474_2896 (A0A542ZMD9)

Pathway: peptidoglycan biosynthesis (cell wall biogenesis) in Oryzihumus leptocrescens.
